L-lysine biosynthesis via DAP pathway in Blastomyces silverae

Class: Amino-acid biosynthesis. Proteins placed by automatic annotation (unreviewed entries).

Sub-pathway: (S)-tetrahydrodipicolinate from L-aspartate
Step 2 of 4: aspartate-semialdehyde dehydrogenase (EC 1.2.1.11). Genes: EMPG_09905 (A0A0H1BG58)
  L-aspartate 4-semialdehyde + phosphate + NADP(+) = 4-phospho-L-aspartate + NADPH + H(+) [RHEA:24284]

Sub-pathway: LL-2,6-diaminopimelate from (S)-tetrahydrodipicolinate (succinylase route)
Step 3 of 3: succinyl-diaminopimelate desuccinylase (EC 3.5.1.18). Genes: EMPG_10017 (A0A0H1B7C7)
  N-succinyl-(2S,6S)-2,6-diaminopimelate + H2O = (2S,6S)-2,6-diaminopimelate + succinate [RHEA:22608]
